Organism: Trochodendron aralioides
Source: MapMan bin assignment (PLAZA 5.0)

Genes assigned to this bin (239):
TAR135G0005, TAR135G0006, TAR252G0001, TAR252G0003, TAR252G0005, TAR266G0004, TAR271G0002, TAR307G0001, TAR362G0244, TAR362G0317, TAR362G0717, TAR362G0749, TAR362G1172, TAR362G1320, TAR365G0162, TAR365G0393, TAR365G0448, TAR365G0950, TAR365G1255, TAR369G0021, TAR369G0093, TAR369G0262, TAR369G0591, TAR369G0594, TAR369G1003,
TAR369G1102, TAR369G1151, TAR371G0216, TAR371G0600, TAR371G0656, TAR371G0760, TAR371G0777, TAR371G0780, TAR371G0947, TAR371G1120, TAR371G1222, TAR374G0117, TAR374G0145, TAR374G0169, TAR374G0268, TAR374G0363, TAR374G0483, TAR374G0632, TAR374G0783, TAR374G0804, TAR374G1342, TAR374G1578, TAR374G1597, TAR375G0237, TAR375G0776,
TAR375G0944, TAR376G0040, TAR376G0055, TAR376G0079, TAR376G0215, TAR376G0272, TAR376G0342, TAR376G0449, TAR376G0553, TAR376G0599, TAR376G0608, TAR376G0614, TAR376G0710, TAR376G0888, TAR376G0929, TAR376G1113, TAR376G1235, TAR381G0200, TAR381G0268, TAR381G0447, TAR381G0586, TAR381G0977, TAR381G0996, TAR381G1417, TAR381G1680,
TAR383G0067, TAR383G0092, TAR383G0215, TAR383G0234, TAR383G0257, TAR383G0335, TAR383G0394, TAR383G0436, TAR383G0837, TAR383G0840, TAR383G1088, TAR395G0001, TAR395G0002, TAR622G0014, TAR622G0104, TAR622G0158, TAR622G0517, TAR622G0625, TAR622G0629, TAR622G0847, TAR622G0995, TAR622G1130, TAR622G1144, TAR622G1266, TAR623G0102,
TAR623G0144, TAR623G0169, TAR623G0190, TAR623G0192, TAR623G0320, TAR623G0352, TAR623G0369, TAR623G0391, TAR623G0436, TAR623G0604, TAR623G0655, TAR623G0664, TAR623G1023, TAR623G1055, TAR623G1071, TAR623G1085, TAR623G1195, TAR623G1204, TAR623G1323, TAR623G1479, TAR623G1495, TAR623G1601, TAR624G0218, TAR624G0347, TAR624G0385,
TAR624G0402, TAR624G0595, TAR624G0728, TAR624G1077, TAR624G1085, TAR624G1098, TAR624G1356, TAR624G1403, TAR625G0634, TAR625G0827, TAR625G0949, TAR625G1438, TAR626G0146, TAR626G0521, TAR626G0552, TAR626G0676, TAR626G1266, TAR626G1689, TAR626G1826, TAR626G1920, TAR627G0029, TAR627G0117, TAR627G0245, TAR627G0297, TAR627G0537,
TAR627G0802, TAR627G0803, TAR627G0983, TAR627G0991, TAR627G1121, TAR628G0063, TAR628G0066, TAR628G0080, TAR628G0224, TAR628G0308, TAR628G0335, TAR628G0355, TAR628G0365, TAR628G0479, TAR628G0507, TAR628G0542, TAR628G0587, TAR628G0628, TAR628G0846, TAR628G1083, TAR628G1180, TAR628G1423, TAR628G1603, TAR628G1707, TAR629G0002,
TAR629G0006, TAR629G0362, TAR629G0437, TAR629G0940, TAR629G0977, TAR629G1243, TAR629G1567, TAR629G1589, TAR629G1755, TAR629G1787, TAR629G1818, TAR629G1935, TAR629G1997, TAR629G2053, TAR629G2097, TAR629G2243, TAR629G2353, TAR629G2618, TAR629G2666, TAR629G2687, TAR629G3383, TAR633G0433, TAR633G0854, TAR633G1145, TAR633G1239,
TAR633G1374, TAR633G1397, TAR633G1426, TAR633G1430, TAR633G1841, TAR633G2058, TAR633G2560, TAR636G0196, TAR636G0262, TAR636G0312, TAR636G0797, TAR636G0833, TAR636G0850, TAR636G1051, TAR636G1052, TAR636G1113, TAR636G1207, TAR636G1542, TAR636G1731, TAR636G1828, TAR636G1854, TAR636G1859, TAR636G2017, TAR636G2192, TAR636G2216,
TAR636G2220, TAR636G2228, TAR636G2365, TAR636G2593, TAR636G2682, TAR636G2704, TAR636G2752, TAR636G2972, TAR636G3087, TAR636G3389, TAR636G3577, TAR636G3639, TAR706G0002, TAR707G0001

MapMan bin: Enzyme classification > EC_2 transferases > EC_2.4 glycosyltransferase
Identifier: 50.2.4
Parent bin: Enzyme classification > EC_2 transferases
